Organism: Hordeum vulgare
Source: MapMan bin assignment (PLAZA 5.0)

Genes assigned to this bin (2):
- Horvu_MOREX_2H01G288200
- Horvu_MOREX_6H01G061900

MapMan bin: Protein homeostasis > ubiquitin-proteasome system > 26S proteasome > regulation > regulatory protein (PTRE1)
Identifier: 19.2.5.3.1
Parent bin: Protein homeostasis > ubiquitin-proteasome system > 26S proteasome > regulation
